# Carbon fixation pathways in prokaryotes - Actinomyces lilanjuaniae
KEGG pathway alil00720
Organism: Actinomyces lilanjuaniae (Prokaryotes > Bacteria > Actinomycetota > Actinomyces)
Genes are placed on KEGG's reference pathway by orthology. The organism may not use every step.
Only part of this genome's gene assignments is listed here.
Class: Metabolism > Energy metabolism

Reactions:
* Succinate <=> Fumarate. Quinone + Succinate <=> Hydroquinone + Fumarate (R02164, EC 1.3.5.1). Catalysed by succinate dehydrogenase flavoprotein subunit: D5R93_03425; succinate dehydrogenase iron-sulfur subunit: D5R93_03430; succinate dehydrogenase cytochrome b subunit: D5R93_03420.
* Fumarate <=> (S)-Malate. (S)-Malate <=> Fumarate + H2O (R01082, EC 4.2.1.2). Catalysed by fumarate hydratase, class II: fumC (D5R93_09230).
* Pyruvate => Phosphoenolpyruvate. ATP + Pyruvate + Orthophosphate <=> AMP + Phosphoenolpyruvate + Diphosphate (R00206, EC 2.7.9.1). Catalysed by pyruvate, orthophosphate dikinase: D5R93_02485.
* Oxaloacetate => (S)-Malate. (S)-Malate + NAD+ <=> Oxaloacetate + NADH + H+ (R00342, EC 1.1.1.37). Catalysed by malate dehydrogenase: D5R93_04065.
* Succinate => Succinyl-CoA. ATP + Succinate + CoA <=> ADP + Orthophosphate + Succinyl-CoA (R00405, EC 6.2.1.5). Catalysed by succinyl-CoA synthetase alpha subunit: sucD (D5R93_04010); succinyl-CoA synthetase beta subunit: D5R93_04005.
* 2-Oxoglutarate => Isocitrate. Isocitrate + NADP+ <=> 2-Oxoglutarate + CO2 + NADPH + H+ (R00267, EC 1.1.1.42). Catalysed by isocitrate dehydrogenase: D5R93_03710.
* Acetyl-CoA <=> Acetyl phosphate. Acetyl-CoA + Orthophosphate <=> CoA + Acetyl phosphate (R00230, EC 2.3.1.8). Catalysed by phosphate acetyltransferase: D5R93_09780.
* Acetate => Acetyl-CoA. ATP + Acetate + CoA <=> AMP + Diphosphate + Acetyl-CoA (R00235, EC 6.2.1.1). Catalysed by acetyl-CoA synthetase: acs (D5R93_09205).
